Fluorobenzoate degradation - Cupriavidus pinatubonensis JMP134
KEGG pathway reu00364
Organism: Cupriavidus pinatubonensis JMP134 (Prokaryotes > Bacteria > Betaproteobacteria > Cupriavidus)
Genes are placed on KEGG's reference pathway by orthology. The organism may not use every step.
Class: Metabolism > Xenobiotics biodegradation and metabolism

[Reactions]
2-Bromomaleylacetate => 2-Maleylacetate. 2-Bromomaleylacetate + NADH + H+ <=> 2-Maleylacetate + NAD+ + Bromide (R07781, EC 1.3.1.32). Catalysed by maleylacetate reductase: Reut_A1589, Reut_B4129, Reut_B4694, Reut_D6463, Reut_D6471.
2-Fluorobenzoate => 2-Fluorocyclohexadiene-cis,cis-1,2-diol-1-carboxylate. 2-Fluorobenzoate + NADH + H+ + Oxygen <=> 2-Fluorocyclohexadiene-cis,cis-1,2-diol-1-carboxylate + NAD+ (R08100, EC 1.14.12.10). Catalysed by benzoate/toluate 1,2-dioxygenase subunit alpha: Reut_B4403; benzoate/toluate 1,2-dioxygenase subunit beta: Reut_B4404; benzoate/toluate 1,2-dioxygenase reductase component: Reut_B4405.
2-Fluorobenzoate => 6-Fluorocyclohexadiene-cis,cis-1,2-diol-1-carboxylate. 2-Fluorobenzoate + NADH + H+ + Oxygen <=> 6-Fluorocyclohexadiene-cis,cis-1,2-diol-1-carboxylate + NAD+ (R08101, EC 1.14.12.10). Catalysed by benzoate/toluate 1,2-dioxygenase subunit alpha: Reut_B4403; benzoate/toluate 1,2-dioxygenase subunit beta: Reut_B4404; benzoate/toluate 1,2-dioxygenase reductase component: Reut_B4405.
3-Fluorocatechol => 2-Fluoro-cis,cis-muconate. 3-Fluorocatechol + Oxygen <=> 2-Fluoro-cis,cis-muconate (R08114, EC 1.13.11.1). Catalysed by catechol 1,2-dioxygenase: Reut_A1705, Reut_B4402.
2-Fluoro-cis,cis-muconate <=> 5-Fluoromuconolactone (R08119, EC 5.5.1.7). Catalysed by chloromuconate cycloisomerase: Reut_D6465, Reut_D6474.
5-Fluoromuconolactone => 2-Maleylacetate. 5-Fluoromuconolactone + H2O <=> 2-Maleylacetate + Hydrofluoric acid (R08120, EC 3.1.1.45). Catalysed by carboxymethylenebutenolidase: Reut_A0875, Reut_D6464, Reut_D6472, Reut_A3180, Reut_B5577, Reut_B5771, Reut_C6316, Reut_C6385.
4-Fluorocatechol => 3-Fluoro-cis,cis-muconate. 4-Fluorocatechol + Oxygen <=> 3-Fluoro-cis,cis-muconate (R08115, EC 1.13.11.1). Catalysed by catechol 1,2-dioxygenase: Reut_A1705, Reut_B4402.
3-Fluoro-cis,cis-muconate <=> 4-Fluoromuconolactone (R08116, EC 5.5.1.1). Catalysed by muconate cycloisomerase: Reut_A1689, Reut_B4400.
4-Fluoromuconolactone => 2-Maleylacetate. 4-Fluoromuconolactone + H2O <=> 2-Maleylacetate + Hydrofluoric acid (R08121, EC 3.1.1.45). Catalysed by carboxymethylenebutenolidase: Reut_A0875, Reut_D6464, Reut_D6472, Reut_A3180, Reut_B5577, Reut_B5771, Reut_C6316, Reut_C6385.
3-Fluorobenzoate => 3-Fluorocyclohexadiene-cis,cis-1,2-diol-1-carboxylate. 3-Fluorobenzoate + NADH + Oxygen + H+ <=> 3-Fluorocyclohexadiene-cis,cis-1,2-diol-1-carboxylate + NAD+ (R08108, EC 1.14.12.10). Catalysed by benzoate/toluate 1,2-dioxygenase subunit alpha: Reut_B4403; benzoate/toluate 1,2-dioxygenase subunit beta: Reut_B4404; benzoate/toluate 1,2-dioxygenase reductase component: Reut_B4405.
3-Fluorocyclohexadiene-cis,cis-1,2-diol-1-carboxylate => 3-Fluorocatechol. 3-Fluorocyclohexadiene-cis,cis-1,2-diol-1-carboxylate + NAD+ <=> 3-Fluorocatechol + NADH + CO2 + H+ (R08111, EC 1.3.1.25). Catalysed by dihydroxycyclohexadiene carboxylate dehydrogenase: Reut_B4406.
3-Fluorobenzoate => 5-Fluorocyclohexadiene-cis,cis-1,2-diol-1-carboxylate. 3-Fluorobenzoate + NADH + H+ + Oxygen <=> 5-Fluorocyclohexadiene-cis,cis-1,2-diol-1-carboxylate + NAD+ (R08109, EC 1.14.12.10). Catalysed by benzoate/toluate 1,2-dioxygenase subunit alpha: Reut_B4403; benzoate/toluate 1,2-dioxygenase subunit beta: Reut_B4404; benzoate/toluate 1,2-dioxygenase reductase component: Reut_B4405.
5-Fluorocyclohexadiene-cis,cis-1,2-diol-1-carboxylate => 4-Fluorocatechol. 5-Fluorocyclohexadiene-cis,cis-1,2-diol-1-carboxylate + NAD+ <=> 4-Fluorocatechol + NADH + CO2 + H+ (R08112, EC 1.3.1.25). Catalysed by dihydroxycyclohexadiene carboxylate dehydrogenase: Reut_B4406.
4-Fluorobenzoate => 4-Fluorocyclohexadiene-cis,cis-1,2-diol-1-carboxylate. 4-Fluorobenzoate + NADH + H+ + Oxygen <=> 4-Fluorocyclohexadiene-cis,cis-1,2-diol-1-carboxylate + NAD+ (R08110, EC 1.14.12.10). Catalysed by benzoate/toluate 1,2-dioxygenase subunit alpha: Reut_B4403; benzoate/toluate 1,2-dioxygenase subunit beta: Reut_B4404; benzoate/toluate 1,2-dioxygenase reductase component: Reut_B4405.
4-Fluorocyclohexadiene-cis,cis-1,2-diol-1-carboxylate => 4-Fluorocatechol. 4-Fluorocyclohexadiene-cis,cis-1,2-diol-1-carboxylate + NAD+ <=> 4-Fluorocatechol + NADH + CO2 + H+ (R08113, EC 1.3.1.25). Catalysed by dihydroxycyclohexadiene carboxylate dehydrogenase: Reut_B4406.

[Compounds on the reference map, across all species]
Catechol; 2-Maleylacetate; 2-Chlorobenzoate; 2-Fluorobenzoate; 3-Fluorobenzoate; 4-Chlorobenzoate; 4-Fluorobenzoate; 4-Fluorobenzoyl-CoA; 4-Hydroxybenzoyl-CoA; 3,5-Dibromo-4-hydroxybenzoate; Bromoxynil; 4-Chlorobenzoyl-CoA; 2,4-Dichlorobenzoate; 2,4-Dichlorobenzoyl-CoA; Fluorobenzene; 3,5-Dibromo-4-hydroxybenzamide; 2,6-Dibromophenol; 2,6-Dibromohydroquinone; 2-Bromomaleylacetate; 3-Fluorocatechol; 4-Fluorocatechol; 3-Fluoro-cis,cis-muconate; 2-Fluoro-cis,cis-muconate; 4-Fluoromuconolactone; 5-Fluoromuconolactone; 3-Fluorocyclohexadiene-cis,cis-1,2-diol-1-carboxylate; 5-Fluorocyclohexadiene-cis,cis-1,2-diol-1-carboxylate; 4-Fluorocyclohexadiene-cis,cis-1,2-diol-1-carboxylate; 6-Fluorocyclohexadiene-cis,cis-1,2-diol-1-carboxylate; 2-Fluorocyclohexadiene-cis,cis-1,2-diol-1-carboxylate; 4-Fluorocyclohexadiene-cis,cis-1,2-diol; 1-Fluorocyclohexadiene-cis,cis-1,2-diol

[Related pathways]
Benzoate degradation; Dioxin degradation
